Peptidyl-diphthamide biosynthesis in Tetradesmus obliquus

Class: Protein modification. Proteins placed by automatic annotation (unreviewed entries).

Member: 2-(3-amino-3-carboxypropyl)histidine synthase (EC 2.5.1.108). Genes: BQ4739_LOCUS19789 (A0A383WQC3)
  L-histidyl-[translation elongation factor 2] + S-adenosyl-L-methionine = 2-[(3S)-amino-3-carboxypropyl]-L-histidyl-[translation elongation factor 2] + S-methyl-5'-thioadenosine + H(+) [RHEA:36783]
Member: diphthine methyl ester synthase (EC 2.1.1.314). Genes: BQ4739_LOCUS10393 (A0A383VXF4)
  2-[(3S)-amino-3-carboxypropyl]-L-histidyl-[translation elongation factor 2] + 4 S-adenosyl-L-methionine = diphthine methyl ester-[translation elongation factor 2] + 4 S-adenosyl-L-homocysteine + 3 H(+) [RHEA:42652]
Other members. Genes: BQ4739_LOCUS17714 (A0A383WIQ3)
